Pathway: Limonene and pinene degradation - Weissella ceti WS74
KEGG pathway wct00903
Organism: Weissella ceti WS74 (Prokaryotes > Bacteria > Bacilli > Weissella)
Genes are placed on KEGG's reference pathway by orthology. The organism may not use every step.
Class: Metabolism > Metabolism of terpenoids and polyketides

Reactions
* (3S,6R)-6-Isopropenyl-3-methyl-2-oxo-oxepanone => (5R)-6-Hydroxy-5-isopropenyl-2-methylhexanoate. (3S,6R)-6-Isopropenyl-3-methyl-2-oxo-oxepanone + H2O <=> (5R)-6-Hydroxy-5-isopropenyl-2-methylhexanoate (R06391, EC 3.1.1.83). Catalysed by epsilon-lactone hydrolase: WS74_0656.
* (4R,7R)-4-Isopropenyl-7-methyl-2-oxo-oxepanone => (3R)-6-Hydroxy-3-isopropenyl-heptanoate. (4R,7R)-4-Isopropenyl-7-methyl-2-oxo-oxepanone + H2O <=> (3R)-6-Hydroxy-3-isopropenyl-heptanoate (R06390, EC 3.1.1.83). Catalysed by epsilon-lactone hydrolase: WS74_0656.
* (3S,6S)-6-Isopropenyl-3-methyl-2-oxo-oxepanone => (5S)-6-Hydroxy-5-isopropenyl-2-methylhexanoate. (3S,6S)-6-Isopropenyl-3-methyl-2-oxo-oxepanone + H2O <=> (5S)-6-Hydroxy-5-isopropenyl-2-methylhexanoate (R06393, EC 3.1.1.83). Catalysed by epsilon-lactone hydrolase: WS74_0656.
* (4S,7R)-4-Isopropenyl-7-methyl-2-oxo-oxepanone => (3S)-6-Hydroxy-3-isopropenyl-heptanoate. (4S,7R)-4-Isopropenyl-7-methyl-2-oxo-oxepanone + H2O <=> (3S)-6-Hydroxy-3-isopropenyl-heptanoate (R06392, EC 3.1.1.83). Catalysed by epsilon-lactone hydrolase: WS74_0656.
